A KEGG organism pathway
Organism: Mycolicibacterium smegmatis MC2 155 (Prokaryotes > Bacteria > Actinomycetota > Mycolicibacterium)
The steps and any description are KEGG's general ones. This genome's genes are matched to them by orthology.

[Reactions]
  Homogentisate => 4-Maleylacetoacetate. Homogentisate + Oxygen <=> 4-Maleylacetoacetate (R02519, EC 1.13.11.5). Catalysed by homogentisate 1,2-dioxygenase: LJ00_10345.
  Lactoyl-CoA => (S)-Lactate. Lactoyl-CoA + Acetate <=> (S)-Lactate + Acetyl-CoA (R05508, EC 2.8.3.1). Catalysed by propionate CoA-transferase: LJ00_20665.
  Acrylonitrile => Acrylamide. Acrylamide <=> Acrylonitrile + H2O (R05379, EC 4.2.1.84). Catalysed by nitrile hydratase subunit alpha: LJ00_01890; nitrile hydratase subunit beta: LJ00_01885.
  Acrylamide => Acrylic acid. Acrylic acid + Ammonia <=> Acrylamide + H2O (R05551, EC 3.5.1.4). Catalysed by amidase: LJ00_02400, LJ00_12550, LJ00_17440, LJ00_19720, LJ00_22225, LJ00_32980.
  Phenylacetonitrile => 2-Phenylacetamide. Phenylacetonitrile + H2O <=> 2-Phenylacetamide (R07854, EC 4.2.1.84). Catalysed by nitrile hydratase subunit alpha: LJ00_01890; nitrile hydratase subunit beta: LJ00_01885.
  2-Phenylacetamide => Phenylacetic acid. 2-Phenylacetamide + H2O <=> Phenylacetic acid + Ammonia (R02540, EC 3.5.1.4). Catalysed by amidase: LJ00_02400, LJ00_12550, LJ00_17440, LJ00_19720, LJ00_22225, LJ00_32980.
  Phenylacetonitrile => Phenylacetic acid. Phenylacetonitrile + 2 H2O <=> Phenylacetic acid + Ammonia (R07855, EC 3.5.5.1). Catalysed by nitrilase: LJ00_05570, LJ00_20520, LJ00_26555.

The pathway described above: Styrene degradation - Mycolicibacterium smegmatis MC2 155
KEGG pathway msb00643
Class: Metabolism > Xenobiotics biodegradation and metabolism
